Organism: Pseudomonas brassicae. Proteins placed by automatic annotation (unreviewed entries).

Sub-pathway: 5-phospho-alpha-D-ribose 1-diphosphate from D-ribose 5-phosphate (route II)
Step 3 of 3: ribose 1,5-bisphosphate phosphokinase (EC 2.7.4.23). Genes: phnN (G3436_25355, A0A6B3P2I2)
  alpha-D-ribose 1,5-bisphosphate + ATP = 5-phospho-alpha-D-ribose 1-diphosphate + ADP [RHEA:20109]

Pathway: 5-phospho-alpha-D-ribose 1-diphosphate biosynthesis (metabolic intermediate biosynthesis) in Pseudomonas brassicae.
